Organism: Yoonia maricola. Proteins placed by automatic annotation (unreviewed entries).

Sub-pathway: 7,8-dihydrofolate from 2-amino-4-hydroxy-6-hydroxymethyl-7,8-dihydropteridine diphosphate and 4-aminobenzoate
Step 1 of 2: dihydropteroate synthase (EC 2.5.1.15). Genes: BC777_0202 (A0A2M8WKG1)
  (7,8-dihydropterin-6-yl)methyl diphosphate + 4-aminobenzoate = 7,8-dihydropteroate + diphosphate [RHEA:19949]
Step 2 of 2: tetrahydrofolate synthase (EC 6.3.2.17); dihydrofolate synthase (EC 6.3.2.12). Genes: BC777_2658 (A0A2M8W5U4)
  (6S)-5,6,7,8-tetrahydrofolyl-(gamma-L-Glu)(n) + L-glutamate + ATP = (6S)-5,6,7,8-tetrahydrofolyl-(gamma-L-Glu)(n+1) + ADP + phosphate + H(+) [RHEA:10580]
  7,8-dihydropteroate + L-glutamate + ATP = 7,8-dihydrofolate + ADP + phosphate + H(+) [RHEA:23584]
  (6R)-5,10-methylenetetrahydrofolyl-(gamma-L-Glu)(n) + L-glutamate + ATP = (6R)-5,10-methylenetetrahydrofolyl-(gamma-L-Glu)(n+1) + ADP + phosphate + H(+) [RHEA:51912]
  10-formyltetrahydrofolyl-(gamma-L-Glu)(n) + L-glutamate + ATP = 10-formyltetrahydrofolyl-(gamma-L-Glu)(n+1) + ADP + phosphate + H(+) [RHEA:51904]

Not placed at a step:
Other members. Genes: BC777_1805 (A0A2M8WPT0)

Pathway: tetrahydrofolate biosynthesis (cofactor biosynthesis) in Yoonia maricola.
